Binding and Uptake of Ligands by Scavenger Receptors

Organism: Gallus gallus
Source: Reactome R-GGA-2173782; GO: receptor-mediated endocytosis (GO:0006898)

Inferred computationally, by protein orthology, from the curated human pathway; names of forms and residue numbers follow that pathway's proteins.

Evidence (PubMed): 19388903, 218198, 16511968, 19659436, 15904923

Parent pathway: Vesicle-mediated transport
Contains the pathways:
- Scavenging of heme from plasma
- Scavenging by Class H Receptors
- Scavenging by Class A Receptors
- Scavenging by Class B Receptors

Genes (sub-pathways included) (53): A0A1D5PIR0, A0A8V0XA34, A0A8V0XA79, A0A8V0XA97, A0A8V0XAD3, A0A8V0XDT2, A0A8V0XE11, A0A8V0XE86, A0A8V0XE96, A0A8V0XEJ0, A0A8V0XGU7, A0A8V0XH58, A0A8V0XJY0, A0A8V0XKS3, A0A8V0XKX6, A0A8V0XKY1, A0A8V0XL67, A0A8V0XL71, A0A8V0XL81, A0A8V0ZXR0, A0A8V0ZXT0, A0A8V0ZYR1, A0A8V1A2X7, A0A8V1A2Y7, A0A8V1A3P2, A0A8V1A3W0, A0A8V1A609, A0A8V1A7S7, A0A8V1AA90, AMBP, APOA1, APOB, C1R, CD36, COLEC11, COLEC12, HBA1, HBB, HBE, HBE1, HMGB1, JCHAIN, LOC101747602, LOC101747860, LOC121106432, LOC121107687, LOC424199, MASP1, PRDX1, S100F, SCARB1, STAB1, STAB2